FMN biosynthesis in Legionella spiritensis

Class: Cofactor biosynthesis. Proteins placed by automatic annotation (unreviewed entries).

Sub-pathway: FMN from riboflavin (ATP route)
Step 1 of 1: riboflavin kinase (EC 2.7.1.26); FAD synthase (EC 2.7.7.2). Genes: ribF (Lspi_1041, A0A0W0Z6Z0)
  riboflavin + ATP = FMN + ADP + H(+) [RHEA:14357]
  FMN + ATP + H(+) = FAD + diphosphate [RHEA:17237]
